Mitochondrial Complex II Deficiency (SMP0120612, PW121868)

Organism: Mus musculus
Category: Metabolite Pathway / Disease
Propagated by homology from PW000524

Description:
Mitochondrial complex II deficiency, which is also known as CII deficiency, is a rare form of an inherited inborn error of metabolism (IEM). CII deficiency is an autosomal recessive disorder that arises from mutations in the succinate dehydrogenase (SDH) genes (SDHA, SDHB, SDHC and SDHD). These genes code for the mitochondrial enzyme known as succinate dehydrogenase, a multicomponent, membrane-bound enzyme, which is also known as SDH, succinate-coenzyme Q reductase (SQR), or respiratory complex II. SDH is found in the inner mitochondrial membrane and catalyzes the oxidation of succinate to fumarate with the reduction of ubiquinone to ubiquinol. SDH or complex II is assembled via the action of two assembly factors (SDHAF1 and SDHAF2). Mutations in SDHA and SDHAF1 are most commonly found in patients with CII deficiency. Because complex II is found in the mitochondria, CII deficiency is technically considered a mitochondrial disease. CII deficiency accounts for between 2%-23% of all respiratory chain deficiency diagnoses. The signs and symptoms of mitochondrial complex II deficiency can vary greatly from severe life-threatening symptoms in infancy to muscle disease beginning in adulthood. The symptoms are very much dependent on the mutations to the SDH components. SDHA gene mutations cause myoclonic seizures and Leigh’s syndrome, a severe neurological disorder that is characterized by progressive loss of mental and movement abilities (psychomotor regression) and typically results in death within 1-2 years. SDHB gene mutations can cause leukodystrophy which affects the myelin sheath, the material surrounding and protecting nerve cells. Damage to the myelin sheath slows down or blocks messages between the brain and the rest of the body, which leads to problems with movement, speech, vision, hearing, and mental and physical development. SDHAF1 gene mutations can cause severe progressive leukoencephalopathy, which is characterized by the degeneration of the white matter of the brain. Interestingly, complex II deficiency gene mutation carriers may be at an increased risk for certain cancers.

Reactions and transport:
1. Transport: Pyruvic acid [Cytosol] => Pyruvic acid [Mitochondrial Matrix]; transporter: Mitochondrial pyruvate carrier 1 (Mpc1)
2. Pyruvic acid + Coenzyme A + NAD => Acetyl-CoA + Carbon dioxide + NADH; catalysed by Pyruvate dehydrogenase complex (Gsr, Bckdhb, Pdhx); EC 1.2.4.1; in Mitochondrial Matrix
3. Pyruvic acid + Adenosine triphosphate + Hydrogen carbonate => Oxalacetic acid + Phosphate + Adenosine diphosphate; catalysed by Pyruvate carboxylase, mitochondrial (Cad); EC 6.4.1.1; in Mitochondrial Matrix
4. Acetyl-CoA + Water + Oxalacetic acid => Coenzyme A + Citric acid; catalysed by Citrate synthase, mitochondrial (Cs); EC 2.3.3.1; in Mitochondrial Matrix
5. Citric acid <=> Water + cis-Aconitic acid; catalysed by Iron-responsive element-binding protein 2 (Ireb2); EC 4.2.1.3; in Mitochondrion
6. Water + cis-Aconitic acid <=> Isocitric acid; catalysed by Iron-responsive element-binding protein 2 (Ireb2); EC 4.2.1.3; in Mitochondrion
7. Isocitric acid + NAD => Carbon dioxide + Oxoglutaric acid + NADH + Hydrogen Ion; catalysed by Isocitrate dehydrogenase (Idh3g, 4933405O20Rik, Idh3a); EC 1.1.1.41; in Mitochondrial Matrix
8. Coenzyme A + Oxoglutaric acid + NAD => Succinyl-CoA + Carbon dioxide + NADH + Hydrogen Ion; catalysed by Oxoglutarate dehydrogenase complex (Gsr, Pdhx, Ogdh); EC 1.2.4.2; in Mitochondrial Matrix
9. Succinyl-CoA + Phosphate + Guanosine diphosphate <=> Succinic acid + Coenzyme A + Guanosine triphosphate; catalysed by Succinyl-CoA ligase (Acly, Sucla2); in Mitochondrial Matrix
10. Coenzyme Q10 + Succinic acid + FAD <=> Fumaric acid + FADH + QH2; catalysed by Succinate dehydrogenase (Sdhd, Sdhc, Sdhb, Sdha); EC 1.3.5.1; in Mitochondrial Inner Membrane
11. L-Malic acid <=> Fumaric acid + Water; catalysed by Fumarate hydratase, mitochondrial (Fh1); EC 4.2.1.2; in Mitochondrial Matrix
12. L-Malic acid + NAD <=> Oxalacetic acid + NADH + Hydrogen Ion; in Mitochondrial Matrix

Linked pathways:
Glutamate Metabolism (SMP0000072) via Oxoglutaric acid; Ketone Body Metabolism (SMP0000071) via Acetyl-CoA; Valine, Leucine, and Isoleucine Degradation (SMP0000032) via Acetyl-CoA; Oxidation of Branched-Chain Fatty Acids (SMP0000030) via Acetyl-CoA; Lysine Degradation (SMP0000037) via Acetyl-CoA; Glycolysis (SMP0000040) via Pyruvic acid; Alanine Metabolism (SMP0000055) via Oxalacetic acid, Oxoglutaric acid; Fatty Acid Metabolism (SMP0000051) via Acetyl-CoA; Urea Cycle (SMP0000059) via Fumaric acid; Aspartate Metabolism (SMP0000067) via Oxalacetic acid, Fumaric acid; Tryptophan Metabolism (SMP0000063) via Acetyl-CoA; Pyruvate Metabolism (SMP0000060) via Oxalacetic acid, Acetyl-CoA, Pyruvic acid; Mitochondrial Electron Transport Chain (SMP0000355) via FADH; Malate-Aspartate Shuttle (SMP0000129) via Oxalacetic acid, Oxoglutaric acid; Gluconeogenesis (SMP0000128) via Oxalacetic acid, Oxoglutaric acid, Pyruvic acid; Tyrosine Metabolism (SMP0000006) via Fumaric acid; Glucose-Alanine Cycle (SMP0000127) via Oxoglutaric acid; Propanoate Metabolism (SMP0000016) via Acetyl-CoA, Succinic acid; Arginine and Proline Metabolism (SMP0000020) via Fumaric acid

Proteins:
Citrate synthase, mitochondrial (Cs, Q9CZU6); Pyruvate dehydrogenase protein X component, mitochondrial (Pdhx, Q8BKZ9); Glutathione reductase, mitochondrial (Gsr, P47791); 2-oxoisovalerate dehydrogenase subunit beta, mitochondrial (Bckdhb, Q6P3A8); Probable isocitrate dehydrogenase [NAD] gamma 2, mitochondrial (4933405O20Rik, Q8BPC6); Isocitrate dehydrogenase [NAD] subunit alpha, mitochondrial (Idh3a, Q9D6R2); CAD protein (Cad, B2RQC6); Succinate dehydrogenase [ubiquinone] flavoprotein subunit, mitochondrial (Sdha, Q8K2B3); Succinate dehydrogenase [ubiquinone] iron-sulfur subunit, mitochondrial (Sdhb, Q9CQA3); Succinate--CoA ligase [ADP-forming] subunit beta, mitochondrial (Sucla2, Q9Z2I9); Fumarate hydratase, mitochondrial (Fh1, P97807); 2-oxoglutarate dehydrogenase, mitochondrial (Ogdh, Q8K2Z3); ATP-citrate synthase (Acly, Q91V92); Succinate dehydrogenase [ubiquinone] cytochrome b small subunit, mitochondrial (Sdhd, Q9CXV1); Iron-responsive element-binding protein 2 (Ireb2, Q811J3); Succinate dehydrogenase cytochrome b560 subunit, mitochondrial (Sdhc, Q9CZB0); Mitochondrial pyruvate carrier 1 (Mpc1, P63030); Isocitrate dehydrogenase [NAD] subunit gamma 1, mitochondrial (Idh3g, P70404)

Metabolites:
Acetyl-CoA; Adenosine diphosphate; Adenosine triphosphate; Carbon dioxide; Citric acid; Coenzyme A; Coenzyme Q10; FAD; FADH; Fumaric acid; Guanosine diphosphate; Guanosine triphosphate; Hydrogen Ion; Hydrogen carbonate; Isocitric acid; L-Malic acid; NAD; NADH; Oxalacetic acid; Oxoglutaric acid; Phosphate; Pyruvic acid; QH2; Succinic acid; Succinyl-CoA; Water; cis-Aconitic acid

References:
PMID 2710360, PMID 11708858, PMID 1581363, PMID 15489334, PMID 16141072